Protein translocation > nucleus > nucleocytoplasmic transport > GTPase (Ran)
Quercus lobata, MapMan bin assignment (PLAZA 5.0)

Identifier: 23.5.1.3
Parent bin: Protein translocation > nucleus > nucleocytoplasmic transport

Genes assigned to this bin (3):
- LOC115975005 (GTP-binding nuclear protein Ran1A-like)
- LOC115975006 (GTP-binding nuclear protein Ran-3)
- LOC115977026 (GTP-binding nuclear protein Ran-3-like)
